Protein ubiquitination in Hanseniaspora uvarum

Class: Protein modification. Proteins placed by automatic annotation (unreviewed entries).

Other members. Genes: AWRI3580_g3921 (A0A1E5R4I8), AWRI3580_g3549 (A0A1E5R9P8), AWRI3580_g3464 (A0A1E5RCX8), AWRI3580_g3185 (A0A1E5RGC2), AWRI3580_g2812 (A0A1E5RJ94), AWRI3580_g3052 (A0A1E5RJV8), AWRI3580_g2882 (A0A1E5RJZ6), AWRI3580_g2123 (A0A1E5RR65), AWRI3580_g1024 (A0A1E5RYA2), AWRI3580_g850 (A0A1E5RYH2), AWRI3580_g224 (A0A1E5S0S9), AWRI3580_g290 (A0A1E5S1F1)
